Organism: Arabidopsis thaliana
Source: MapMan bin assignment (MapMan store resource 532)

Subgroup 1 (2):
AT3G45180, UBL5

MapMan bin: Protein homeostasis > ubiquitin-proteasome system > ubiquitin-fold protein conjugation > HUB conjugation
Identifier: 19.2.2.4
Parent bin: Protein homeostasis > ubiquitin-proteasome system > ubiquitin-fold protein conjugation
Child terms with annotated genes: Protein homeostasis > ubiquitin-proteasome system > ubiquitin-fold protein conjugation > HUB conjugation > ubiquitin-fold protein (HUB) (2)
